Quorum sensing - Aliiphycobium algicola
KEGG pathway aalc02024
Organism: Aliiphycobium algicola (Prokaryotes > Bacteria > Alphaproteobacteria > Aliiphycobium)
Genes are placed on KEGG's reference pathway by orthology. The organism may not use every step.
Only part of this genome's gene assignments is listed here.
Class: Cellular Processes > Cellular community - prokaryotes

## Genes
  trpE (U5922_006920): anthranilate synthase component I [K01657; EC 4.1.3.27]
  secG (U5922_004365): preprotein translocase subunit SecG [K03075]
  secY (U5922_012395): preprotein translocase subunit SecY [K03076]
